2763657.3 (emmamglass/ProbioticsAndWomensHealth): Biotin metabolism
Organism: Congzhengia minquanensis
4 reactions and 7 genes.
The model file names no subsystems; reactions are grouped by the subsystem or pathway that their identifiers have in BiGG, VMH, KEGG or MetaCyc, so a group may be only a fragment of its pathway.
Identifiers like vas:GT360_05015 are KEGG genes, often of other species, which seem to stand in for this genome's matching genes.

1. S-Adenosyl-L-Methionine:Malonyl-Coa O-Methyltransferase (rxn16385_c), EC 2.1.1.197
   Malonyl-CoA + S-Adenosyl-L-methionine <-> Malonyl-CoA methyl ester + S-Adenosyl-homocysteine  (cytosol)
   Genes: vas:GT360_05015 or vpa:VP1115 or bmh:BMWSH_1493 or agn:AFK25_08590

2. Biotin:CoA ligase (AMP-forming) (rxn00792_c), EC 6.2.1.11, 6.3.4.10, 6.3.4.11
   BIOT + ATP -> Biotinyl-5-AMP + PPi  (cytosol)
   Genes: wci:WS105_0555 or pod:PODO_15520

3. Biotinyl-5'-AMP:apo-[carboxylase] ligase (AMP-forming) (rxn06864_c), EC 6.3.4.10, 6.3.4.11, 6.3.4.15
   Apo-[carboxylase] + Biotinyl-5-AMP <-> Holo-[carboxylase] + AMP + 2 H+  (cytosol)
   Genes: wci:WS105_0555 or pod:PODO_15520

4. Pimelyl-[Acyl-Carrier Protein] Methyl Ester Hydrolase (rxn16573_c), EC 3.1.1.85
   O-[S-(6-methoxycarbonylhexanoyl)pantetheine-4'-phosphoryl]-L-serine(1-) residue + H2O <-> 7-Hydroxy-7-oxoheptanoyl-[acyl-carrier protein] + Methanol  (cytosol)
   Genes: frc:KX01_1305

Genes: vas:GT360_05015, vpa:VP1115, bmh:BMWSH_1493, agn:AFK25_08590, wci:WS105_0555, pod:PODO_15520, frc:KX01_1305